nicotine degradation I (pyridine pathway) in Heterosigma akashiwo
Subsystem of 16bestgem Heterosigma akashiwo, a genome-scale metabolic model of Heterosigma akashiwo. It holds 3 reactions and 5 genes.

reaction | equation | compartment | EC | gene rule | PMID
2-Oxoglutaramate amidohydrolase | 2-oxoglutaramate + H2O -> 2-oxoglutarate + ammonium | cytosol | - | (H_akashiwo_Contig171_17_1) or (H_akashiwo_Contig22_29_1) or (H_akashiwo_Contig2_169_1) | -
4-Aminobutanoate:2-oxoglutarate aminotransferase | 4-aminobutanoate + 2-oxoglutarate <-> L-glutamate + succinate semialdehyde | cytosol | - | H_akashiwo_Contig3_205_1 | -
Succinate-semialdehyde:NADP+ oxidoreductase | succinate semialdehyde + NADP+ + H2O -> succinate + NADPH + 2 H+ | cytosol | - | H_akashiwo_Contig3000_1_1 | -